Organism: Zea mays
Source: MapMan bin assignment (MapMan store resource 537)

Genes assigned to this bin (2):
- LOC100273212 (BAG family molecular chaperone regulator 7)
- LOC100283684 (IQ calmodulin-binding motif family protein)

MapMan bin: Multi-process regulation > UPR (Unfolded Protein Response) signalling > S1P/S2P-bZIP17/28 pathway > regulatory co-chaperone (BAG7)
Identifier: 27.11.2.4
Parent bin: Multi-process regulation > UPR (Unfolded Protein Response) signalling > S1P/S2P-bZIP17/28 pathway
